Organism: Digitaria exilis
Source: MapMan bin assignment (PLAZA 5.0)

Genes assigned to this bin (8):
Dexi3A01G0030440, Dexi3B01G0031800, Dexi7A01G0016440, Dexi7B01G0017030, Dexi8A01G0016010, Dexi8B01G0014230, Dexi9A01G0032450, Dexi9B01G0031200

MapMan bin: Cytoskeleton organisation > microtubular network > microtubule dynamics > microtubule (MT) plus-end-tracking > MT plus-end-tracking protein (SPR1)
Identifier: 20.1.5.1.3
Parent bin: Cytoskeleton organisation > microtubular network > microtubule dynamics > microtubule (MT) plus-end-tracking
